Biosynthesis of unsaturated fatty acids in Gallus gallus
Subsystem of Path2Models BMID000000141254, a genome-scale metabolic model of Gallus gallus. It holds 31 reactions and 26 genes.
The model assigns no subsystems; reactions are grouped by the KEGG pathway of their KEGG reaction, so a group may be only a fragment of its pathway. Arrows are two-way because the pipeline did not curate directions.

- H2O + palmitoyl-CoA <=> H(+) + palmitate + CoA in the intracellular. Palmitoyl-CoA hydrolase (EC 3.1.2.2, 3.1.2.22), encoded by PPT1 or ACOT7 or ACOT2 or BAAT or 771753 or ACSBG1 or ACSL6 or ACSBG2 or ACSL4 or ACSL1 or ACSL5 or ACSL3.
- CoA + (6Z,9Z,12Z,15Z,18Z)-3-Oxotetracosapenta-6,9,12,15,18-enoyl-CoA <=> acetyl-CoA(4-) + (4Z,7Z,10Z,13Z,16Z)-Docosapentaenoyl-CoA in the intracellular. R07953 (EC 2.3.1.16), encoded by ACAA1.
- CoA + (6Z,9Z,12Z,15Z,18Z,21Z)-3-Oxotetracosahexa-6,9,12,15,18,21-enoyl-CoA <=> acetyl-CoA(4-) + (4Z,7Z,10Z,13Z,16Z,19Z)-Docosahexaenoyl-CoA in the intracellular. R07937 (EC 2.3.1.16, 2.8.3.8), encoded by ACAA1.
- H2O + (4Z,7Z,10Z,13Z,16Z,19Z)-Docosahexaenoyl-CoA <=> 2 H(+) + CoA + (4Z,7Z,10Z,13Z,16Z,19Z)-docosahexaenoate in the intracellular. R08180 (EC 3.1.2.1, 3.1.2.2), encoded by ACOT7 or ACOT2 or 771753.
- H(+) + NADH(2-) + (6Z,9Z,12Z,15Z,18Z)-3-Oxotetracosapenta-6,9,12,15,18-enoyl-CoA <=> NAD(+) + (6Z,9Z,12Z,15Z,18Z)-3-Hydroxytetracosapenta-6,9,12,15,18-enoyl-CoA in the intracellular. R07952 (EC 1.1.1.211), encoded by HADHA.
- H2O + (2E,6Z,9Z,12Z,15Z,18Z)-Tetracosahexa-2,6,9,12,15,18-enoyl-CoA <=> (6Z,9Z,12Z,15Z,18Z)-3-Hydroxytetracosapenta-6,9,12,15,18-enoyl-CoA in the intracellular. R07951 (EC 4.2.1.-), encoded by HADHA.
- H(+) + NADH(2-) + (2E)-Octadecenoyl-[acp] <=> Octadecanoyl-[acyl-carrier protein] + NAD(+) in the intracellular. R07765 (EC 1.3.1.93), encoded by PECR or TECRL2.
- Oleoyl-[acyl-carrier protein] + 2 H2O + an oxidized electron acceptor <=> Octadecanoyl-[acyl-carrier protein] + AH2 + dioxygen in the intracellular. Acyl-[acyl-carrier-protein],hydrogen-donor:oxygen oxidoreductase (EC 1.14.19.2), encoded by SCD or SCD5.
- AH2 + dioxygen + α-linolenoyl-CoA <=> (6Z,9Z,12Z,15Z)-octadecatetraenoyl-CoA + 2 H2O + an oxidized electron acceptor in the intracellular. R07933 (EC 1.14.19.3), encoded by FADS2.
- 2 H2O + gamma-linolenoyl-CoA(4-) + an oxidized electron acceptor <=> AH2 + dioxygen + linoleoyl-CoA(4-) in the intracellular. Linoleoyl-CoA, hydrogen-donor:oxygen oxidoreductase (EC 1.14.19.3), encoded by FADS2.
- H2O + linoleoyl-CoA(4-) <=> H(+) + CoA + linoleate in the intracellular. Linoleoyl-CoA hydrolase (EC 3.1.2.-, 3.1.2.2), encoded by ACOT7 or ACOT2 or 771753.
- 2 H(+) + 2 ferrocytochrome b5 + stearoyl-CoA(4-) + dioxygen <=> 2 ferricytochrome b5 + 2 H2O + oleoyl-CoA(4-) in the intracellular. steroyl-CoA,hydrogen-donor:oxygen oxidoreductase (EC 1.14.19.1), encoded by SCD or SCD5.
- H2O + oleoyl-CoA(4-) <=> H(+) + CoA + oleate in the intracellular. Oleoyl-CoA hydrolase (EC 3.1.2.-, 3.1.2.2, 3.1.2.20), encoded by ACOT7 or ACOT2 or 771753.
- H(+) + NADH(2-) + (6Z,9Z,12Z,15Z,18Z,21Z)-3-Oxotetracosahexa-6,9,12,15,18,21-enoyl-CoA <=> NAD(+) + (6Z,9Z,12Z,15Z,18Z,21Z)-3-Hydroxytetracosahexa-6,9,12,15,18,21- enoyl-CoA in the intracellular. R07936 (EC 1.1.1.211), encoded by HADHA.
- H2O + (2E,6Z,9Z,12Z,15Z,18Z,21Z)-Tetracosahepta-2,6,9,12,15,18,21-enoyl- CoA <=> (6Z,9Z,12Z,15Z,18Z,21Z)-3-Hydroxytetracosahexa-6,9,12,15,18,21- enoyl-CoA in the intracellular. R07935 (EC 4.2.1.-, 4.2.1.74), encoded by HADHA.
- FAD + (6Z,9Z,12Z,15Z,18Z)-Tetracosapentaenoyl-CoA <=> FADH2 + (2E,6Z,9Z,12Z,15Z,18Z)-Tetracosahexa-2,6,9,12,15,18-enoyl-CoA in the intracellular. R07950 (EC 1.3.3.6), encoded by ACOX1 or ACOX3.
- H(+) + CoA + arachidate <=> icosanoyl-CoA(4-) + H2O in the intracellular. Icosanoyl-CoA hydrolase (EC 3.1.2.2), encoded by ACOT7 or ACOT2 or BAAT or 771753.
- H2O + arachidonoyl-CoA(4-) <=> H(+) + CoA + arachidonate in the intracellular. R08183 (EC 3.1.2.2, 3.1.2.20), encoded by ACOT7 or ACOT2 or 771753.
- H(+) + CoA + all-cis-icosa-8,11,14-trienoate <=> dihomo γ-linolenoyl-CoA + H2O in the intracellular. R08182 (EC 3.1.2.2), encoded by ACOT7 or ACOT2 or 771753.
- H2O + gamma-linolenoyl-CoA(4-) <=> H(+) + CoA + gamma-linolenate in the intracellular. R08181 (EC 3.1.2.2), encoded by ACOT7 or ACOT2 or 771753.
- H(+) + CoA + all-cis-5,8,11,14,17-icosapentaenoate <=> eicosapentaenoyl-CoA + H2O in the intracellular. R08179 (EC 3.1.2.2), encoded by ACOT7 or ACOT2 or 771753.
- H2O + α-linolenoyl-CoA <=> H(+) + CoA + alpha-linolenate in the intracellular. R08178 (EC 3.1.2.2), encoded by ACOT7 or ACOT2 or 771753.
- H(+) + malonyl-CoA(5-) + palmitoyl-CoA <=> CoA + CO(2) + 3-oxooctadecanoyl-CoA(4-) in the intracellular. R07758 (EC 2.3.1.199), encoded by ELOVL6.
- H(+) + 3-oxooctadecanoyl-CoA(4-) + NADPH <=> 3-hydroxyoctadecanoyl-CoA(4-) + NADP(+) in the intracellular. R07759 (EC 1.1.1.-, 1.1.1.211, 1.1.1.330), encoded by HSD17B12.
- H2O + trans-2-octadecenoyl-CoA(4-) <=> 3-hydroxyoctadecanoyl-CoA(4-) in the intracellular. R07760 (EC 4.2.1.-, 4.2.1.134, 4.2.1.17, 4.2.1.74), encoded by HACD1 or HACD2.
- H(+) + 3-Oxostearoyl-[acp] + NADPH <=> 3-Hydroxyoctadecanoyl-[acp] + NADP(+) in the intracellular. R07763 (EC 1.1.1.100), encoded by HSD17B12.
- H2O + (2E)-Octadecenoyl-[acp] <=> 3-Hydroxyoctadecanoyl-[acp] in the intracellular. R07764 (EC 4.2.1.134), encoded by HACD1 or HACD2.
- H(+) + NADPH + trans-2-octadecenoyl-CoA(4-) <=> stearoyl-CoA(4-) + NADP(+) in the intracellular. R07761 (EC 1.3.1.-, 1.3.1.38), encoded by PECR or TECRL2.
- H2O + stearoyl-CoA(4-) <=> H(+) + CoA + stearate in the intracellular. Stearoyl-CoA hydrolase (EC 3.1.2.2, 3.1.2.20), encoded by ACOT7 or ACOT2 or BAAT or 771753.
- CO(2) + 3-Oxostearoyl-[acp] + holo-[acyl-carrier protein] <=> carboxyacetyl-[acyl-carrier protein] + palmitoyl-[acyl-carrier protein] in the intracellular. R07762 (EC 2.3.1.179, 2.3.1.199, 2.3.1.41), encoded by OXSM or ELOVL6.
- FAD + (6Z,9Z,12Z,15Z,18Z,21Z)-Tetracosahexaenoyl-CoA <=> FADH2 + (2E,6Z,9Z,12Z,15Z,18Z,21Z)-Tetracosahepta-2,6,9,12,15,18,21-enoyl- CoA in the intracellular. R07934 (EC 1.3.3.6), encoded by ACOX1 or ACOX3.